L-serine biosynthesis in Candidatus Methylopumilus planktonicus

Class: Amino-acid biosynthesis. Proteins placed by automatic annotation (unreviewed entries).

Sub-pathway: L-serine from 3-phospho-D-glycerate
Step 2 of 3: phosphoserine transaminase (EC 2.6.1.52). Genes: serC (BN1208_0716, A0A0D6EVE9)
  O-phospho-L-serine + 2-oxoglutarate = 3-phosphooxypyruvate + L-glutamate [RHEA:14329]
  4-(phosphooxy)-L-threonine + 2-oxoglutarate = (R)-3-hydroxy-2-oxo-4-phosphooxybutanoate + L-glutamate [RHEA:16573]
Step 3 of 3: phosphoserine phosphatase (EC 3.1.3.3). Genes: BN1208_0409 (A0A0D6EUM9)
  O-phospho-L-serine + H2O = L-serine + phosphate [RHEA:21208]
  O-phospho-D-serine + H2O = D-serine + phosphate [RHEA:24873]
